MapMan bin: Photosynthesis > photophosphorylation > photosystem I > assembly and maintenance > assembly factor (PYG7)
Species: Acer truncatum
Database: MapMan bin assignment (PLAZA 5.0)
Identifier: 1.1.4.3.5
Parent bin: Photosynthesis > photophosphorylation > photosystem I > assembly and maintenance

Genes assigned to this bin (2):
- Atru.chr13.1807
- Atru.chr13.1815
